MapMan bin: Vesicle trafficking > Golgi-ER retrograde trafficking > Coat protein I (COPI) coatomer machinery > coat protein complex > cargo adaptor F-subcomplex > subunit delta
Species: Carica papaya
Database: MapMan bin assignment (PLAZA 5.0)
Identifier: 22.2.1.1.4.3
Parent bin: Vesicle trafficking > Golgi-ER retrograde trafficking > Coat protein I (COPI) coatomer machinery > coat protein complex > cargo adaptor F-subcomplex

Genes assigned to this bin (2):
- Cpa.g.sc30.147
- Cpa.g.sc30.148
